One subsystem of Path2Models BMID000000140230, a genome-scale metabolic model of Candida dubliniensis (strain CD36 / ATCC MYA-646 / CBS 7987 / NCPF 3949 / NRRL Y-17841): 3 reactions and 5 genes.
The model assigns no subsystems; reactions are grouped by the KEGG pathway of their KEGG reaction, so a group may be only a fragment of its pathway. Arrows are two-way because the pipeline did not curate directions.

reaction | equation | compartment | EC | gene rule | PMID
L-Glutamine amidohydrolase | H2O + L-glutamine zwitterion <=> NH4(+) + L-glutamate | intracellular | 1.4.1.13, 1.4.7.1, 3.5.1.2, 3.5.1.38, 4.3.3.6, 6.3.5.4, 6.3.5.5 | GLN1 | -
L-glutamate:NAD+ oxidoreductase (deaminating) | H2O + NAD(+) + L-glutamate <=> H(+) + NADH(2-) + NH4(+) + 2-oxoglutarate | intracellular | 1.4.1.2, 1.4.1.3, 1.4.1.4 | GDH2 or GDH3 or GLT1 or AAT22 | -
L-Glutamate:NADP+ oxidoreductase (deaminating) | H2O + NADP(+) + L-glutamate <=> H(+) + NH4(+) + 2-oxoglutarate + NADPH | intracellular | 1.4.1.13, 1.4.1.2, 1.4.1.3, 1.4.1.4 | GDH3 or GLT1 or GDH2 or AAT22 | -

Genes: GDH2, GDH3, GLT1, AAT22, GLN1

Subsystem: D-Glutamine and D-glutamate metabolism